EMBL GEMs Geobacillus thermodenitrificans NG80 2: Aromatic Compound degradation
Organism: Geobacillus thermodenitrificans NG80 2
7 reactions and 2 genes.
The model file names no subsystems; reactions are grouped by the subsystem or pathway that their identifiers have in BiGG, VMH, KEGG or MetaCyc, so a group may be only a fragment of its pathway.

- CoA + 4 H+ + O-Succinylbenzoyl-CoA <=> Succinyl-CoA + Benzoyl-CoA in the cytosol. Benzoylsuccinyl-CoA thiolase, no gene assigned.
- 4 H+ + Succinyl-CoA + Benzoate <=> Succinate + Benzoyl-CoA in the cytosol. Succinyl:benzoate CoA transferase, no gene assigned.
- 4-Hydroxybenzoate + Succinyl-CoA <=> Succinate + 4 hydroxybenoyl CoA in the cytosol. Succinyl:4-hydroxybenzoate CoA transferase, no gene assigned.
- H2O + NAD+ + Benzaldehyde => 2 H+ + NADH + Benzoate in the cytosol. Benzaldehyde dehydrogenase (EC 1.2.1.29), encoded by WP_011887542.1.
- ATP + CoA + 4 H+ + Benzoate => AMP + Diphosphate + Benzoyl-CoA in the cytosol. Benzoate CoA ligase (EC 6.2.1.25), encoded by WP_008880639.1.
- H2O + NAD+ + 4-Hydroxybenzaldehyde => 4-Hydroxybenzoate + 2 H+ + NADH in the cytosol. VNDH 2 (EC 1.2.1.64), encoded by WP_011887542.1.
- 4-Hydroxybenzoate + ATP + CoA => AMP + Diphosphate + 4 hydroxybenoyl CoA in the cytosol. 4-hydroxybenzoate--coenzyme A ligase (EC 6.2.1.27), encoded by WP_008880639.1.